Organism: Pontixanthobacter luteolus. Proteins placed by automatic annotation (unreviewed entries).

Member: pyruvate, water dikinase (EC 2.7.9.2). Genes: ppsA (GRI43_12925, A0A6I4V8Z7)
  pyruvate + ATP + H2O = phosphoenolpyruvate + AMP + phosphate + 2 H(+) [RHEA:11364]
Member: glucose-6-phosphate isomerase (EC 5.3.1.9). Genes: pgi (GRI43_05550, A0A6I4V362)
  alpha-D-glucose 6-phosphate = beta-D-fructose 6-phosphate [RHEA:11816]
Member: triose-phosphate isomerase (EC 5.3.1.1). Genes: tpiA (GRI43_04050, A0A6I4UXC2)
  D-glyceraldehyde 3-phosphate = dihydroxyacetone phosphate [RHEA:18585]
Member: phosphoenolpyruvate carboxykinase (ATP) (EC 4.1.1.49). Genes: pckA (GRI43_06960, A0A6I4UZV8)
  oxaloacetate + ATP = phosphoenolpyruvate + ADP + CO2 [RHEA:18617]

Pathway: gluconeogenesis (carbohydrate biosynthesis) in Pontixanthobacter luteolus.
